MapMan bin: Cellular respiration > oxidative phosphorylation > NADH dehydrogenase complex > non-core modules > component NDUFC2
Species: Micromonas commoda
Database: MapMan bin assignment (PLAZA 5.0)
Identifier: 2.4.1.4.7
Parent bin: Cellular respiration > oxidative phosphorylation > NADH dehydrogenase complex > non-core modules

Genes assigned to this bin (1):
- MCO10G264
